# Chromatin organisation > histone chaperone activities > CAF1 histone chaperone complex > component CAF1c/MSI

Organism: Trifolium pratense
Source: MapMan bin assignment (PLAZA 5.0)

Genes assigned to this bin (3):
- TPR.G2951
- TPR.G39195
- TPR.G6554

Identifier: 12.2.1.3
Parent bin: Chromatin organisation > histone chaperone activities > CAF1 histone chaperone complex
